Organism: Comamonas kerstersii. Proteins placed by automatic annotation (unreviewed entries).

Sub-pathway: IMP from 5-formamido-1-(5-phospho-D-ribosyl)imidazole-4-carboxamide
Step 1 of 1: IMP cyclohydrolase (EC 3.5.4.10); phosphoribosylaminoimidazolecarboxamide formyltransferase (EC 2.1.2.3). Genes: purH (AS359_12605, A0A0W7YYA8)
  IMP + H2O = 5-formamido-1-(5-phospho-D-ribosyl)imidazole-4-carboxamide [RHEA:18445]
  (6R)-10-formyltetrahydrofolate + 5-amino-1-(5-phospho-beta-D-ribosyl)imidazole-4-carboxamide = 5-formamido-1-(5-phospho-D-ribosyl)imidazole-4-carboxamide + (6S)-5,6,7,8-tetrahydrofolate [RHEA:22192]

Sub-pathway: N(1)-(5-phospho-D-ribosyl)glycinamide from 5-phospho-alpha-D-ribose 1-diphosphate
Step 1 of 2: amidophosphoribosyltransferase (EC 2.4.2.14). Genes: purF (AS359_06625, A0A0W7YWA6)
  5-phospho-beta-D-ribosylamine + L-glutamate + diphosphate = 5-phospho-alpha-D-ribose 1-diphosphate + L-glutamine + H2O [RHEA:14905]
Step 2 of 2: phosphoribosylamine--glycine ligase (EC 6.3.4.13). Genes: purD (AS359_07825, A0A0W7YUP4)
  5-phospho-beta-D-ribosylamine + glycine + ATP = N(1)-(5-phospho-beta-D-ribosyl)glycinamide + ADP + phosphate + H(+) [RHEA:17453]

Sub-pathway: N(2)-formyl-N(1)-(5-phospho-D-ribosyl)glycinamide from N(1)-(5-phospho-D-ribosyl)glycinamide (formate route)
Step 1 of 1: phosphoribosylglycinamide formyltransferase 2 (EC 6.3.1.21). Genes: purT (AS359_13260, A0A0W7YXJ7)
  N(1)-(5-phospho-beta-D-ribosyl)glycinamide + formate + ATP = N(2)-formyl-N(1)-(5-phospho-beta-D-ribosyl)glycinamide + ADP + phosphate + H(+) [RHEA:24829]

Sub-pathway: 5-amino-1-(5-phospho-D-ribosyl)imidazole from N(2)-formyl-N(1)-(5-phospho-D-ribosyl)glycinamide
Step 1 of 2: phosphoribosylformylglycinamidine synthase (EC 6.3.5.3). Genes: purL (AS359_04575, A0A0W7YSH6)
  N(2)-formyl-N(1)-(5-phospho-beta-D-ribosyl)glycinamide + L-glutamine + ATP + H2O = 2-formamido-N(1)-(5-O-phospho-beta-D-ribosyl)acetamidine + L-glutamate + ADP + phosphate + H(+) [RHEA:17129]
Step 2 of 2: phosphoribosylformylglycinamidine cyclo-ligase (EC 6.3.3.1). Genes: purM (AS359_01520, A0A0W7YVU0)
  2-formamido-N(1)-(5-O-phospho-beta-D-ribosyl)acetamidine + ATP = 5-amino-1-(5-phospho-beta-D-ribosyl)imidazole + ADP + phosphate + H(+) [RHEA:23032]

Sub-pathway: 5-amino-1-(5-phospho-D-ribosyl)imidazole-4-carboxylate from 5-amino-1-(5-phospho-D-ribosyl)imidazole (N5-CAIR route)
Step 1 of 2: 5-(carboxyamino)imidazole ribonucleotide synthase (EC 6.3.4.18). Genes: purK (AS359_11775, A0A0W7YTL7)
  5-amino-1-(5-phospho-beta-D-ribosyl)imidazole + hydrogencarbonate + ATP = 5-carboxyamino-1-(5-phospho-D-ribosyl)imidazole + ADP + phosphate + 2 H(+) [RHEA:19317]
Step 2 of 2: 5-(carboxyamino)imidazole ribonucleotide mutase (EC 5.4.99.18). Genes: purE (AS359_11780, A0A0W7YTF4)
  5-carboxyamino-1-(5-phospho-D-ribosyl)imidazole + H(+) = 5-amino-1-(5-phospho-D-ribosyl)imidazole-4-carboxylate [RHEA:13193]

Sub-pathway: 5-amino-1-(5-phospho-D-ribosyl)imidazole-4-carboxamide from 5-amino-1-(5-phospho-D-ribosyl)imidazole-4-carboxylate
Step 1 of 2: phosphoribosylaminoimidazolesuccinocarboxamide synthase (EC 6.3.2.6). Genes: purC (AS359_11825, A0A0W7YTF7)
  5-amino-1-(5-phospho-D-ribosyl)imidazole-4-carboxylate + L-aspartate + ATP = (2S)-2-[5-amino-1-(5-phospho-beta-D-ribosyl)imidazole-4-carboxamido]succinate + ADP + phosphate + 2 H(+) [RHEA:22628]
Step 2 of 2: adenylosuccinate lyase (EC 4.3.2.2). Genes: AS359_11885 (A0A0W7YTM7)
  N(6)-(1,2-dicarboxyethyl)-AMP = fumarate + AMP [RHEA:16853]
  (2S)-2-[5-amino-1-(5-phospho-beta-D-ribosyl)imidazole-4-carboxamido]succinate = 5-amino-1-(5-phospho-beta-D-ribosyl)imidazole-4-carboxamide + fumarate [RHEA:23920]

Sub-pathway: formate from 10-formyl-5,6,7,8-tetrahydrofolate
Step 1 of 1: formyltetrahydrofolate deformylase (EC 3.5.1.10). Genes: purU (AS359_03070, A0A0W7YZH7)
  (6R)-10-formyltetrahydrofolate + H2O = (6S)-5,6,7,8-tetrahydrofolate + formate + H(+) [RHEA:19833]

Pathway: IMP biosynthesis via de novo pathway (purine metabolism) in Comamonas kerstersii.
